L-homocysteine biosynthesis in Nocardia speluncae

Class: Amino-acid biosynthesis. Proteins placed by automatic annotation (unreviewed entries).

Sub-pathway: L-homocysteine from S-adenosyl-L-homocysteine
Step 1 of 1: adenosylhomocysteinase (EC 3.13.2.1). Genes: ahcY (HGA13_13220, A0A846XH45)
  S-adenosyl-L-homocysteine + H2O = L-homocysteine + adenosine [RHEA:21708]
